A KEGG organism pathway
Organism: Scyliorhinus canicula (smaller spotted catshark) (Eukaryotes > Animals > other Vertebrates > Cartilaginous fishes)
Projected from a reference pathway through KEGG orthologs, so not all of it need apply to this organism.

Reaction sequence 1 (genes listed for only part of it):
(1) L-Histidine => Urocanate. Reaction R01168. No gene is listed for this step.
(2) Urocanate => 4-Imidazolone-5-propanoate. 4-Imidazolone-5-propanoate <=> Urocanate + H2O (R02914, EC 4.2.1.49). Catalysed by urocanate hydratase: uroc1 (119973718).
(3) 4-Imidazolone-5-propanoate => N-Formimino-L-glutamate. 4-Imidazolone-5-propanoate + H2O <=> N-Formimino-L-glutamate (R02288, EC 3.5.2.7). Catalysed by imidazolonepropionase: amdhd1 (119973229).
(4) N-Formimino-L-glutamate => N-Formyl-L-glutamate. Reaction R02286. No gene is listed for this step.
(5) N-Formyl-L-glutamate => L-Glutamate. Reaction R00525. No gene is listed for this step.
  Alternative to steps 4-5: N-Formimino-L-glutamate <=> L-Glutamate. 5-Formiminotetrahydrofolate + L-Glutamate <=> Tetrahydrofolate + N-Formimino-L-glutamate (R02287, EC 2.1.2.5). Catalysed by glutamate formiminotransferase / formiminotetrahydrofolate cyclodeaminase: ftcd (119958177).

Further reactions:
  Imidazole-4-acetaldehyde => Imidazole-4-acetate. Imidazole-4-acetaldehyde + NAD+ + H2O <=> Imidazole-4-acetate + NADH + H+ (R04065, EC 1.2.1.3). Catalysed by aldehyde dehydrogenase family 9 member A1: 119964866; aldehyde dehydrogenase family 7 member A1: aldh7a1 (119970407).
  N-Formyl-L-aspartate => L-Aspartate. N-Formyl-L-aspartate + H2O <=> Formate + L-Aspartate (R00526, EC 3.5.1.15). Catalysed by aspartoacylase: aspa (119975015).
  Carnosine => L-Histidine. Carnosine + H2O <=> beta-Alanine + L-Histidine (R01166, EC 3.4.13.18). Catalysed by cytosolic nonspecific dipeptidase: 119972741, 119972742, 119972828.
  L-Histidine => Histamine. L-Histidine <=> Histamine + CO2 (R01167, EC 4.1.1.22). Catalysed by histidine decarboxylase: hdc (119974209).
  Histamine => N-Methylhistamine. S-Adenosyl-L-methionine + Histamine <=> S-Adenosyl-L-homocysteine + N-Methylhistamine (R02155, EC 2.1.1.8). Catalysed by histamine N-methyltransferase: 119962081, 119962082, 119962083, 119962084, hnmt (119962085), 119962448.
  N-Methylhistamine => Methylimidazole acetaldehyde. N-Methylhistamine + H2O + Oxygen <=> Methylimidazole acetaldehyde + Ammonia + Hydrogen peroxide (R04674, EC 1.4.3.4). Catalysed by monoamine oxidase: 119958431.
  Carnosine => beta-Alanyl-N(pi)-methyl-L-histidine. S-Adenosyl-L-methionine + Carnosine <=> S-Adenosyl-L-homocysteine + beta-Alanyl-N(pi)-methyl-L-histidine (R02144, EC 2.1.1.22). Catalysed by carnosine N-methyltransferase: carnmt1 (119970395).

This pathway is Histidine metabolism - Scyliorhinus canicula (smaller spotted catshark).
KEGG pathway scau00340
Class: Metabolism > Amino acid metabolism

Modules complete in this genome:
  Histidine degradation, histidine => N-formiminoglutamate => glutamate (M00045)
